Viridibacillus sp. JNUCC-6

Carbohydrate-active enzymes of this genome, by CAZy family (locus or protein name [GenBank protein]).
Taxonomy ID: 2779527
Lineage: cellular organisms; Bacteria; Bacillati; Bacillota; Bacilli; Caryophanales; Caryophanaceae; Viridibacillus; unclassified Viridibacillus
Glycoside Hydrolases (GH) in 20 proteins; GlycosylTransferases (GT) in 27 proteins; Carbohydrate Esterases (CE) in 7 proteins; Carbohydrate-Binding Modules (CBM) in 13 proteins

GH4 (1): JNUCC6_21795 [QOV11153.1]
GH13 (1): JNUCC6_18525 [QOV10553.1]
GH23 (1): JNUCC6_18640 [QOV10573.1]
GH25 (2): JNUCC6_09570 [QOV12973.1]; JNUCC6_09575 [QOV12974.1]
GH35 (2): JNUCC6_05485 [QOV12218.1]; JNUCC6_00645 [QOV11341.1]
GH36 (1): JNUCC6_21770 [QOV11148.1]
GH73 (2): JNUCC6_09435 [QOV12950.1]; JNUCC6_17820 [QOV10422.1]
GH73+CBM50 (1): JNUCC6_00590 [QOV11333.1]
GH73+CBM50+CBM50+CBM50+CBM50+CBM50 (1): JNUCC6_18915 [QOV10623.1]
GH110 (1): JNUCC6_09295 [QOV12925.1]
GH126 (1): JNUCC6_13375 [QOV09630.1]
GH170 (1): JNUCC6_08655 [QOV12804.1]
GHnc (2): JNUCC6_09525 [QOV12965.1]; JNUCC6_03795 [QOV11908.1]
GT2 (7): JNUCC6_02030 [QOV11584.1]; JNUCC6_06675 [QOV12432.1]; JNUCC6_01355 [QOV11465.1]; JNUCC6_17785 [QOV10415.1]; JNUCC6_03915 [QOV11931.1]; JNUCC6_09070 [QOV12881.1]; JNUCC6_13360 [QOV09627.1]
GT4 (8): JNUCC6_02015 (fragment) [QOV13295.1]; JNUCC6_02535 [QOV11679.1]; JNUCC6_02020 [QOV11582.1]; JNUCC6_17770 [QOV10412.1]; JNUCC6_07005 [QOV12494.1]; JNUCC6_17815 [QOV10421.1]; JNUCC6_21595 [QOV11118.1]; JNUCC6_21380 (BshA) [QOV11078.1]
GT26 (1): JNUCC6_18150 [QOV10482.1]
GT28 (1): JNUCC6_00405 [QOV11296.1]
GT51 (4): JNUCC6_10530 [QOV13132.1]; JNUCC6_09865 [QOV13393.1]; JNUCC6_21455 [QOV11093.1]; JNUCC6_17365 [QOV10336.1]
GT119 (4): JNUCC6_12810 [QOV09526.1]; JNUCC6_19520 (FtsW) [QOV10734.1]; JNUCC6_19295 [QOV10693.1]; JNUCC6_08065 [QOV12694.1]
GTnc (2): JNUCC6_18330 (PseG) [QOV10517.1]; JNUCC6_17070 [QOV10283.1]
CE4 (5): JNUCC6_01945 [QOV11569.1]; JNUCC6_16930 [QOV10258.1]; JNUCC6_01555 [QOV13285.1]; JNUCC6_11790 [QOV09353.1]; JNUCC6_06875 [QOV13358.1]
CE9 (2): JNUCC6_08700 (NagA) [QOV12813.1]; JNUCC6_02305 (NagA) [QOV11635.1]
CBM32+CBM32+CBM51+CBM51+CBM51 (1): JNUCC6_07765 [QOV12641.1]
CBM40+GH33 (1): JNUCC6_03355 [QOV11827.1]
CBM50 (4): JNUCC6_12035 [QOV13423.1]; JNUCC6_21120 [QOV11031.1]; JNUCC6_09080 [QOV12883.1]; JNUCC6_14745 [QOV09852.1]
CBM50+CBM50+CBM50 (1): JNUCC6_18170 [QOV10486.1]
CBM50+GH18 (2): JNUCC6_02990 [QOV11761.1]; JNUCC6_14485 [QOV09807.1]
CBM77 (1): JNUCC6_04215 (fragment) [QOV11985.1]